Chromatin organisation > DNA methylation > RNA-directed DNA methylation (RdDM) pathway > RDR2-polymerase accessory protein (CLSY1/2)
Solanum lycopersicum, MapMan bin assignment (PLAZA 5.0)

Identifier: 12.5.1.10
Parent bin: Chromatin organisation > DNA methylation > RNA-directed DNA methylation (RdDM) pathway

Genes assigned to this bin (1):
- LOC101262122 (SNF2 domain-containing protein CLASSY 1-like)
